Protein biosynthesis > ribosome biogenesis > large ribosomal subunit (LSU) > LSU proteome
Populus trichocarpa, MapMan bin assignment (PLAZA 5.0)

Identifier: 17.1.2.1
Parent bin: Protein biosynthesis > ribosome biogenesis > large ribosomal subunit (LSU)
Child terms with annotated genes: Protein biosynthesis > ribosome biogenesis > large ribosomal subunit (LSU) > LSU proteome > component RPL3 (3); Protein biosynthesis > ribosome biogenesis > large ribosomal subunit (LSU) > LSU proteome > component RPL10a (4); Protein biosynthesis > ribosome biogenesis > large ribosomal subunit (LSU) > LSU proteome > component RPL11 (5); Protein biosynthesis > ribosome biogenesis > large ribosomal subunit (LSU) > LSU proteome > component RPL12 (5); Protein biosynthesis > ribosome biogenesis > large ribosomal subunit (LSU) > LSU proteome > component RPL13 (4); Protein biosynthesis > ribosome biogenesis > large ribosomal subunit (LSU) > LSU proteome > component RPL13a (3); Protein biosynthesis > ribosome biogenesis > large ribosomal subunit (LSU) > LSU proteome > component RPL14 (4); Protein biosynthesis > ribosome biogenesis > large ribosomal subunit (LSU) > LSU proteome > component RPL15 (5); Protein biosynthesis > ribosome biogenesis > large ribosomal subunit (LSU) > LSU proteome > component RPL17 (4); Protein biosynthesis > ribosome biogenesis > large ribosomal subunit (LSU) > LSU proteome > component RPL18 (4); Protein biosynthesis > ribosome biogenesis > large ribosomal subunit (LSU) > LSU proteome > component RPL18a (4); Protein biosynthesis > ribosome biogenesis > large ribosomal subunit (LSU) > LSU proteome > component RPL4 (3); Protein biosynthesis > ribosome biogenesis > large ribosomal subunit (LSU) > LSU proteome > component RPL19 (5); Protein biosynthesis > ribosome biogenesis > large ribosomal subunit (LSU) > LSU proteome > component RPL21 (4); Protein biosynthesis > ribosome biogenesis > large ribosomal subunit (LSU) > LSU proteome > component RPL22 (5); Protein biosynthesis > ribosome biogenesis > large ribosomal subunit (LSU) > LSU proteome > component RPL23 (7); Protein biosynthesis > ribosome biogenesis > large ribosomal subunit (LSU) > LSU proteome > component RPL23a (5); Protein biosynthesis > ribosome biogenesis > large ribosomal subunit (LSU) > LSU proteome > component RPL24 (2); Protein biosynthesis > ribosome biogenesis > large ribosomal subunit (LSU) > LSU proteome > component RPL26 (3); Protein biosynthesis > ribosome biogenesis > large ribosomal subunit (LSU) > LSU proteome > component RPL27 (3); Protein biosynthesis > ribosome biogenesis > large ribosomal subunit (LSU) > LSU proteome > component RPL27a (4); Protein biosynthesis > ribosome biogenesis > large ribosomal subunit (LSU) > LSU proteome > component RPL28 (3); Protein biosynthesis > ribosome biogenesis > large ribosomal subunit (LSU) > LSU proteome > component RPL5 (3); Protein biosynthesis > ribosome biogenesis > large ribosomal subunit (LSU) > LSU proteome > component RPL29 (3); Protein biosynthesis > ribosome biogenesis > large ribosomal subunit (LSU) > LSU proteome > component RPL30 (4); Protein biosynthesis > ribosome biogenesis > large ribosomal subunit (LSU) > LSU proteome > component RPL31 (3); Protein biosynthesis > ribosome biogenesis > large ribosomal subunit (LSU) > LSU proteome > component RPL32 (4); Protein biosynthesis > ribosome biogenesis > large ribosomal subunit (LSU) > LSU proteome > component RPL34 (7); Protein biosynthesis > ribosome biogenesis > large ribosomal subunit (LSU) > LSU proteome > component RPL35 (4); Protein biosynthesis > ribosome biogenesis > large ribosomal subunit (LSU) > LSU proteome > component RPL35a (4); Protein biosynthesis > ribosome biogenesis > large ribosomal subunit (LSU) > LSU proteome > component RPL36 (4); Protein biosynthesis > ribosome biogenesis > large ribosomal subunit (LSU) > LSU proteome > component RPL36a (3); Protein biosynthesis > ribosome biogenesis > large ribosomal subunit (LSU) > LSU proteome > component RPL37 (4); Protein biosynthesis > ribosome biogenesis > large ribosomal subunit (LSU) > LSU proteome > component RPL6 (2); Protein biosynthesis > ribosome biogenesis > large ribosomal subunit (LSU) > LSU proteome > component RPL37a (4); Protein biosynthesis > ribosome biogenesis > large ribosomal subunit (LSU) > LSU proteome > component RPL38 (4); Protein biosynthesis > ribosome biogenesis > large ribosomal subunit (LSU) > LSU proteome > component RPL39 (5); Protein biosynthesis > ribosome biogenesis > large ribosomal subunit (LSU) > LSU proteome > component RPL40 (5); Protein biosynthesis > ribosome biogenesis > large ribosomal subunit (LSU) > LSU proteome > component RPL41 (2); Protein biosynthesis > ribosome biogenesis > large ribosomal subunit (LSU) > LSU proteome > component RPP0 (2); Protein biosynthesis > ribosome biogenesis > large ribosomal subunit (LSU) > LSU proteome > component RPP1 (4); Protein biosynthesis > ribosome biogenesis > large ribosomal subunit (LSU) > LSU proteome > component RPP2 (3); Protein biosynthesis > ribosome biogenesis > large ribosomal subunit (LSU) > LSU proteome > component RPP3 (2); Protein biosynthesis > ribosome biogenesis > large ribosomal subunit (LSU) > LSU proteome > component RPL7 (6); Protein biosynthesis > ribosome biogenesis > large ribosomal subunit (LSU) > LSU proteome > component RPL7a (5); Protein biosynthesis > ribosome biogenesis > large ribosomal subunit (LSU) > LSU proteome > component RPL8 (3); Protein biosynthesis > ribosome biogenesis > large ribosomal subunit (LSU) > LSU proteome > component RPL9 (5); Protein biosynthesis > ribosome biogenesis > large ribosomal subunit (LSU) > LSU proteome > component RPL10 (3)

Protein biosynthesis > ribosome biogenesis > large ribosomal subunit (LSU) > LSU proteome > component RPL3 (3):
LOC112326952, LOC7468770, LOC7492475

Protein biosynthesis > ribosome biogenesis > large ribosomal subunit (LSU) > LSU proteome > component RPL10a (4):
LOC18098119, LOC18098120, LOC7473116, LOC7473122

Protein biosynthesis > ribosome biogenesis > large ribosomal subunit (LSU) > LSU proteome > component RPL11 (5):
LOC7485259, LOC7485258, LOC7455899, Potri.011G069200, Potri.002G109701

Protein biosynthesis > ribosome biogenesis > large ribosomal subunit (LSU) > LSU proteome > component RPL12 (5):
LOC7485512, LOC18107840, LOC18109584, LOC127904706, LOC18107841

Protein biosynthesis > ribosome biogenesis > large ribosomal subunit (LSU) > LSU proteome > component RPL13 (4):
- LOC18094068 (60S ribosomal protein L13-1)
- LOC7467594 (60S ribosomal protein L13-1)
- LOC7473881 (60S ribosomal protein L13-1)
- LOC7491903 (60S ribosomal protein L13-1)

Protein biosynthesis > ribosome biogenesis > large ribosomal subunit (LSU) > LSU proteome > component RPL13a (3):
LOC18095225, LOC7461285, LOC7471141

Protein biosynthesis > ribosome biogenesis > large ribosomal subunit (LSU) > LSU proteome > component RPL14 (4):
LOC7494737, LOC7475399, LOC7471954, LOC7477385

Protein biosynthesis > ribosome biogenesis > large ribosomal subunit (LSU) > LSU proteome > component RPL15 (5):
LOC18094603, LOC18104400, LOC18105157, LOC7461985, LOC7483816

Protein biosynthesis > ribosome biogenesis > large ribosomal subunit (LSU) > LSU proteome > component RPL17 (4):
- LOC7463121 (60S ribosomal protein L17-2)
- LOC7484470 (60S ribosomal protein L17-2)
- LOC7494771 (60S ribosomal protein L17-2)
- LOC7477021 (60S ribosomal protein L17-2)

Protein biosynthesis > ribosome biogenesis > large ribosomal subunit (LSU) > LSU proteome > component RPL18 (4):
- LOC18098647 (60S ribosomal protein L18-2)
- LOC7478929 (60S ribosomal protein L18-2)
- LOC7487794 (60S ribosomal protein L18-2)
- LOC7491291 (60S ribosomal protein L18-2)

Protein biosynthesis > ribosome biogenesis > large ribosomal subunit (LSU) > LSU proteome > component RPL18a (4):
LOC18109145, LOC7463806, LOC7468726, Potri.004G063300

Protein biosynthesis > ribosome biogenesis > large ribosomal subunit (LSU) > LSU proteome > component RPL4 (3):
- LOC18100240 (60S ribosomal protein L4)
- LOC18100242 (60S ribosomal protein L4)
- LOC7465290 (60S ribosomal protein L4)

Protein biosynthesis > ribosome biogenesis > large ribosomal subunit (LSU) > LSU proteome > component RPL19 (5):
LOC7493602, LOC18105615, LOC7462506, LOC18106534, LOC7485196

Protein biosynthesis > ribosome biogenesis > large ribosomal subunit (LSU) > LSU proteome > component RPL21 (4):
LOC7479510, LOC7496511, LOC7467867, LOC7469902

Protein biosynthesis > ribosome biogenesis > large ribosomal subunit (LSU) > LSU proteome > component RPL22 (5):
LOC7475906 LOC18098657 LOC7481725 LOC7487786 LOC7455994

Protein biosynthesis > ribosome biogenesis > large ribosomal subunit (LSU) > LSU proteome > component RPL23 (7):
- LOC18102647 (uncharacterized LOC18102647)
- LOC18097897 (60S ribosomal protein L23)
- LOC7461495 (60S ribosomal protein L23)
- LOC127905924 (60S ribosomal protein L23-like)
- LOC7497823 (60S ribosomal protein L23)
- LOC7480885 (60S ribosomal protein L23)
- LOC7459987 (60S ribosomal protein L23)

Protein biosynthesis > ribosome biogenesis > large ribosomal subunit (LSU) > LSU proteome > component RPL23a (5):
- LOC7465270 (60S ribosomal protein L23a)
- LOC7469814 (60S ribosomal protein L23a)
- LOC7489278 (60S ribosomal protein L23a)
- LOC7489596 (60S ribosomal protein L23a)
- LOC7491944 (60S ribosomal protein L23a)

Protein biosynthesis > ribosome biogenesis > large ribosomal subunit (LSU) > LSU proteome > component RPL24 (2):
- LOC7478624 (probable ribosome biogenesis protein RLP24)
- LOC18097984 (probable ribosome biogenesis protein RLP24)

Protein biosynthesis > ribosome biogenesis > large ribosomal subunit (LSU) > LSU proteome > component RPL26 (3):
LOC18101102, LOC7486328, LOC7456938

Protein biosynthesis > ribosome biogenesis > large ribosomal subunit (LSU) > LSU proteome > component RPL27 (3):
- LOC7453726 (60S ribosomal protein L27)
- LOC7462305 (60S ribosomal protein L27-3)
- LOC7479605 (60S ribosomal protein L27)

Protein biosynthesis > ribosome biogenesis > large ribosomal subunit (LSU) > LSU proteome > component RPL27a (4):
LOC7479476, LOC7460758, LOC7469048, LOC7488083

Protein biosynthesis > ribosome biogenesis > large ribosomal subunit (LSU) > LSU proteome > component RPL28 (3):
LOC7470595 Potri.006G212501 LOC112326793

Protein biosynthesis > ribosome biogenesis > large ribosomal subunit (LSU) > LSU proteome > component RPL5 (3):
- LOC7469360 (60S ribosomal protein L5)
- LOC18108544 (60S ribosomal protein L5)
- LOC18104605 (60S ribosomal protein L5)

Protein biosynthesis > ribosome biogenesis > large ribosomal subunit (LSU) > LSU proteome > component RPL29 (3):
- LOC7482267 (60S ribosomal protein L29-1)
- LOC7471116 (60S ribosomal protein L29-1)
- LOC7481396 (60S ribosomal protein L29-1)

Protein biosynthesis > ribosome biogenesis > large ribosomal subunit (LSU) > LSU proteome > component RPL30 (4):
LOC18098064 LOC7478583 LOC7477108 LOC7456931

Protein biosynthesis > ribosome biogenesis > large ribosomal subunit (LSU) > LSU proteome > component RPL31 (3):
LOC18107658, LOC7454897, LOC7463860

Protein biosynthesis > ribosome biogenesis > large ribosomal subunit (LSU) > LSU proteome > component RPL32 (4):
LOC18095281, LOC7455687, LOC7459505, LOC7483593

Protein biosynthesis > ribosome biogenesis > large ribosomal subunit (LSU) > LSU proteome > component RPL34 (7):
LOC112326175, LOC127904349, LOC18097443, LOC18105866, LOC7484340, LOC7495969, Potri.012G108301

Protein biosynthesis > ribosome biogenesis > large ribosomal subunit (LSU) > LSU proteome > component RPL35 (4):
LOC7469794 LOC7491950 LOC7458614 Potri.006G214200

Protein biosynthesis > ribosome biogenesis > large ribosomal subunit (LSU) > LSU proteome > component RPL35a (4):
- LOC7490375 (60S ribosomal protein L35a-1)
- LOC7494468 (60S ribosomal protein L35a-1)
- LOC7458094 (60S ribosomal protein L35a-1)
- LOC7467564 (60S ribosomal protein L35a-1)

Protein biosynthesis > ribosome biogenesis > large ribosomal subunit (LSU) > LSU proteome > component RPL36 (4):
LOC7454518, LOC7484377, LOC7455908, LOC7470208

Protein biosynthesis > ribosome biogenesis > large ribosomal subunit (LSU) > LSU proteome > component RPL36a (3):
LOC7455525, LOC7456311, LOC7466878

Protein biosynthesis > ribosome biogenesis > large ribosomal subunit (LSU) > LSU proteome > component RPL37 (4):
- LOC7483529 (60S ribosomal protein L37-3)
- LOC7495722 (60S ribosomal protein L37-1)
- LOC7470555 (60S ribosomal protein L37-3)
- LOC7458981 (60S ribosomal protein L37-1)

Protein biosynthesis > ribosome biogenesis > large ribosomal subunit (LSU) > LSU proteome > component RPL6 (2):
LOC7454890 LOC7480099

Protein biosynthesis > ribosome biogenesis > large ribosomal subunit (LSU) > LSU proteome > component RPL37a (4):
- LOC18096769 (60S ribosomal protein L37a)
- LOC18096907 (60S ribosomal protein L37a)
- LOC18105104 (60S ribosomal protein L37a)
- LOC7453928 (60S ribosomal protein L37a)

Protein biosynthesis > ribosome biogenesis > large ribosomal subunit (LSU) > LSU proteome > component RPL38 (4):
- LOC7491734 (60S ribosomal protein L38)
- LOC18106877 (60S ribosomal protein L38)
- LOC7462113 (60S ribosomal protein L38)
- LOC7474400 (60S ribosomal protein L38)

Protein biosynthesis > ribosome biogenesis > large ribosomal subunit (LSU) > LSU proteome > component RPL39 (5):
Potri.006G260837, LOC7479545, LOC18107794, LOC18100582, LOC7493414

Protein biosynthesis > ribosome biogenesis > large ribosomal subunit (LSU) > LSU proteome > component RPL40 (5):
- LOC18098041 (ubiquitin)
- LOC7464317 (ubiquitin-60S ribosomal protein L40)
- LOC7464518 (ubiquitin-60S ribosomal protein L40)
- LOC7465258 (ubiquitin-60S ribosomal protein L40)
- LOC7467569 (uncharacterized LOC7467569)

Protein biosynthesis > ribosome biogenesis > large ribosomal subunit (LSU) > LSU proteome > component RPL41 (2):
Potri.008G070950, Potri.016G120333

Protein biosynthesis > ribosome biogenesis > large ribosomal subunit (LSU) > LSU proteome > component RPP0 (2):
- LOC112328511 (60S acidic ribosomal protein P0)
- LOC7474450 (60S acidic ribosomal protein P0)

Protein biosynthesis > ribosome biogenesis > large ribosomal subunit (LSU) > LSU proteome > component RPP1 (4):
LOC7464480, LOC7478800, LOC18105252, LOC7464304

Protein biosynthesis > ribosome biogenesis > large ribosomal subunit (LSU) > LSU proteome > component RPP2 (3):
- LOC18097960 (60S acidic ribosomal protein P2B)
- LOC7474943 (60S acidic ribosomal protein P2B)
- LOC7477181 (60S acidic ribosomal protein P2A)

Protein biosynthesis > ribosome biogenesis > large ribosomal subunit (LSU) > LSU proteome > component RPP3 (2):
LOC18111191, LOC7488111

Protein biosynthesis > ribosome biogenesis > large ribosomal subunit (LSU) > LSU proteome > component RPL7 (6):
LOC7497794, LOC7484057, LOC7487064, LOC7485495, LOC7478297, LOC7469477

Protein biosynthesis > ribosome biogenesis > large ribosomal subunit (LSU) > LSU proteome > component RPL7a (5):
LOC18097675, LOC18097676, LOC18107355, LOC18107357, LOC7456252

Protein biosynthesis > ribosome biogenesis > large ribosomal subunit (LSU) > LSU proteome > component RPL8 (3):
- LOC18099210 (60S ribosomal protein L8-3)
- LOC18109327 (60S ribosomal protein L8-1)
- LOC18109328 (60S ribosomal protein L8-1)

Protein biosynthesis > ribosome biogenesis > large ribosomal subunit (LSU) > LSU proteome > component RPL9 (5):
LOC7490730, LOC7490733, LOC7455017, LOC112325287, LOC7455012

Protein biosynthesis > ribosome biogenesis > large ribosomal subunit (LSU) > LSU proteome > component RPL10 (3):
- LOC18104696 (60S ribosomal protein L10)
- LOC7494652 (60S ribosomal protein L10)
- LOC7465191 (60S ribosomal protein L10)
